CTP biosynthesis via de novo pathway in Roseovarius aestuarii

Class: Pyrimidine metabolism. Proteins placed by automatic annotation (unreviewed entries).

Sub-pathway: UDP from UMP (UMPK route)
Step 1 of 1: UMP kinase (EC 2.7.4.22). Genes: pyrH (ROA7745_01417, A0A1X7BPP8)
  UMP + ATP = UDP + ADP [RHEA:24400]

Sub-pathway: CTP from UDP
Step 2 of 2: CTP synthase (glutamine hydrolyzing) (EC 6.3.4.2). Genes: pyrG (ROA7745_03207, A0A1X7BUJ3)
  UTP + L-glutamine + ATP + H2O = CTP + L-glutamate + ADP + phosphate + 2 H(+) [RHEA:26426]
  UTP + NH4(+) + ATP = CTP + ADP + phosphate + 2 H(+) [RHEA:16597]
  L-glutamine + H2O = L-glutamate + NH4(+) [RHEA:15889]
